Organism: Pectobacterium fontis. Proteins placed by automatic annotation (unreviewed entries).

Sub-pathway: glycerone phosphate from L-rhamnose
Step 1 of 3: L-rhamnose isomerase (EC 5.3.1.14). Genes: rhaA (OI69_02150, A0A7V8ILP4)
  L-rhamnopyranose = L-rhamnulose [RHEA:23160]
Step 2 of 3: rhamnulokinase (EC 2.7.1.5). Genes: rhaB (OI69_02145, A0A7V8ILP2)
  L-rhamnulose + ATP = L-rhamnulose 1-phosphate + ADP + H(+) [RHEA:20117]
Step 3 of 3: rhamnulose-1-phosphate aldolase (EC 4.1.2.19). Genes: rhaD (OI69_02155, A0A7V8ILS0)
  L-rhamnulose 1-phosphate = (S)-lactaldehyde + dihydroxyacetone phosphate [RHEA:19689]

Pathway: L-rhamnose degradation (carbohydrate degradation) in Pectobacterium fontis.
